D-alanine biosynthesis in Sinosporangium album

Class: Amino-acid biosynthesis. Proteins placed by automatic annotation (unreviewed entries).

Sub-pathway: D-alanine from L-alanine
Step 1 of 1: alanine racemase (EC 5.1.1.1). Genes: SAMN05421505_11762 (A0A1G8D1U2)
  L-alanine = D-alanine [RHEA:20249]
